Organism: Triticum aestivum
Source: MapMan bin assignment (PLAZA 5.0)

Genes assigned to this bin (3):
- LOC123093938 (probable helicase CHR10)
- LOC123099150 (probable helicase CHR10)
- LOC123106116 (probable helicase CHR10)

MapMan bin: Chromatin organisation > nucleosome remodeling > ALC1 chromatin remodeling complex > ATPase component ALC1
Identifier: 12.4.5.1
Parent bin: Chromatin organisation > nucleosome remodeling > ALC1 chromatin remodeling complex
